# Photosynthesis > photophosphorylation > chlororespiration > NADH dehydrogenase-like (NDH) complex > subcomplex B > component PnsB1/NDF1

Organism: Amborella trichopoda
Source: MapMan bin assignment (PLAZA 5.0)

Genes assigned to this bin (1):
- ATR0739G128

Identifier: 1.1.8.1.3.1
Parent bin: Photosynthesis > photophosphorylation > chlororespiration > NADH dehydrogenase-like (NDH) complex > subcomplex B
